Pathway: Two-component system - Porifericola rhodea
KEGG pathway prho02020
Organism: Porifericola rhodea (Prokaryotes > Bacteria > Bacteroidota > Porifericola)
Derived from the reference map by orthology, which does not show that the pathway is active here.
Class: Environmental Information Processing > Signal transduction

Two-component signal transduction systems enable bacteria to sense, respond, and adapt to changes in their environment or in their intracellular state. Each two-component system consists of a sensor protein-histidine kinase (HK) and a response regulator (RR). In the prototypical two-component pathway, the sensor HK phosphorylates its own conserved His residue in response to a signal(s) in the environment. Subsequently, the phosphoryl group of HK is transferred onto a specific Asp residue on the RR. The activated RR can then effect changes in cellular physiology, often by regulating gene expression. Two-component pathways thus often enable cells to sense and respond to stimuli by inducing changes in transcription.

[Interactions and regulation (reference wiring, genes placed by orthology)]
Orthophosphate is linked to PZB74_11695 [phoR] (relation type not given).
PZB74_11695 [phoR] activates PZB74_11690 [phoB1]/PZB74_19265 [phoB1] by phosphorylation.
PZB74_11690 [phoB1]/PZB74_19265 [phoB1] induces expression of PZB74_02215 [phoD].
The complex of PZB74_10050 [cheA] + PZB74_10030 [mcp] + PZB74_10035 [cheW] activates PZB74_10040 [cheY] and cheB group (cheB, PZB74_04415 [cheB], PZB74_03055 [cheBR], PZB74_05835 [cheBR]) by phosphorylation.
cheB group inhibits PZB74_10030 [mcp] by demethylation.
PZB74_04420 [cheR] group (PZB74_04420 [cheR], PZB74_10065 [cheR], PZB74_03055 [cheBR], PZB74_05835 [cheBR]) activates PZB74_10030 [mcp] by methylation.

[Genes]
PZB74_11695: ATP-binding protein [K07636; EC 2.7.13.3]
PZB74_11690: response regulator transcription factor [K07658]
PZB74_19265: response regulator transcription factor [K07658]
PZB74_02215: alkaline phosphatase D family protein [K01113; EC 3.1.3.1]
PZB74_01005: efflux RND transporter periplasmic adaptor subunit [K07798]
PZB74_01025: efflux RND transporter permease subunit [K07787]
PZB74_16820: COX15/CtaA family protein [K02259; EC 1.17.99.9]
dnaA (PZB74_19785): chromosomal replication initiator protein DnaA [K02313]
PZB74_05235: M15 family metallopeptidase [K08641; EC 3.4.13.22]
PZB74_20200: UDP-glucose/GDP-mannose dehydrogenase family protein [K00066; EC 1.1.1.132]
PZB74_12790: P-II family nitrogen regulator [K04751]
PZB74_06865: glutamine synthetase III [K01915; EC 6.3.1.2]
PZB74_17555: glutamine synthetase beta-grasp domain-containing protein [K01915; EC 6.3.1.2]
PZB74_16915: sigma-54 dependent transcriptional regulator [K07713]
PZB74_22195: sigma-54 dependent transcriptional regulator [K07713]
PZB74_04055: acetyl-CoA C-acyltransferase [K00626; EC 2.3.1.9]
rpoN (PZB74_00790): RNA polymerase factor sigma-54 [K03092]
PZB74_04420: protein-glutamate O-methyltransferase CheR [K00575; EC 2.1.1.80]
PZB74_10065: protein-glutamate O-methyltransferase CheR [K00575; EC 2.1.1.80]
PZB74_03055: chemotaxis protein CheB [K13924; EC 2.1.1.80, 3.1.1.61]
PZB74_05835: chemotaxis protein CheB [K13924; EC 2.1.1.80, 3.1.1.61]
PZB74_10030: PAS domain-containing methyl-accepting chemotaxis protein [K03406]
PZB74_10035: chemotaxis protein CheW [K03408]
PZB74_10050: chemotaxis protein CheA [K03407; EC 2.7.13.3]
PZB74_10040: response regulator [K03413]
PZB74_04415: chemotaxis protein CheB [K03412; EC 3.1.1.61, 3.5.1.44]
cheB (PZB74_10045): chemotaxis-specific protein-glutamate methyltransferase CheB [K03412; EC 3.1.1.61, 3.5.1.44]
PZB74_03050: GAF domain-containing protein [K11354; EC 2.7.13.3]
PZB74_16930: PAS domain S-box protein [K13587; EC 2.7.13.3]
PZB74_02560: Crp/Fnr family transcriptional regulator [K10914]
ccoN (PZB74_21815): cytochrome-c oxidase, cbb3-type subunit I [K15862; EC 7.1.1.9]
PZB74_21820: CcoQ/FixQ family Cbb3-type cytochrome c oxidase assembly chaperone [K00407]
PZB74_21825: cbb3-type cytochrome c oxidase N-terminal domain-containing protein [K00406]
PZB74_22555: cytochrome ubiquinol oxidase subunit I [K00425; EC 7.1.1.7]
cydB (PZB74_22560): cytochrome d ubiquinol oxidase subunit II [K00426; EC 7.1.1.7]
PZB74_02545: TolC family protein [K12340]
PZB74_06260: TolC family protein [K12340]
PZB74_12110: TolC family protein [K12340]
PZB74_18990: TolC family protein [K12340]
PZB74_11830: polysaccharide biosynthesis/export family protein [K01991]
PZB74_16075: polysaccharide biosynthesis/export family protein [K01991]
PZB74_13520: low molecular weight phosphotyrosine protein phosphatase [K25307; EC 3.1.3.48]
PZB74_04140: polysaccharide biosynthesis tyrosine autokinase [K16692; EC 2.7.10.3]
PZB74_04230: polysaccharide biosynthesis tyrosine autokinase [K16692; EC 2.7.10.3]
PZB74_11835: polysaccharide biosynthesis tyrosine autokinase [K16692; EC 2.7.10.3]
PZB74_16080: polysaccharide biosynthesis tyrosine autokinase [K16692; EC 2.7.10.3]
PZB74_19345: glycoside hydrolase family 9 protein [K01179; EC 3.2.1.4]
PZB74_21480: glycoside hydrolase family 5 protein [K01179; EC 3.2.1.4]
PZB74_20940: RNA polymerase sigma-70 factor [K23514]
PZB74_10135: RNA polymerase sigma-70 factor [K23514]
PZB74_16955: RNA polymerase sigma-70 factor [K23514]
PZB74_18450: RNA polymerase sigma-70 factor [K23514]
PZB74_15160: RNA polymerase sigma-70 factor [K23514]
PZB74_13185: RNA polymerase sigma-70 factor [K23514]
PZB74_21350: RNA polymerase sigma-70 factor [K23514]
PZB74_11475: sigma-70 family RNA polymerase sigma factor [K23514]
